A KEGG organism pathway
Organism: Chryseobacterium nepalense (Prokaryotes > Bacteria > Bacteroidota > Chryseobacterium)
Derived from the reference map by orthology, which does not show that the pathway is active here.

[Reactions]
- 1-Phosphatidyl-D-myo-inositol => Inositol 1-phosphate. 1-Phosphatidyl-D-myo-inositol + H2O <=> Inositol 1-phosphate + 1,2-Diacyl-sn-glycerol (R03332, EC 3.1.4.3). Catalysed by phospholipase C: M0D58_09540.
- Glycerone phosphate => D-Glyceraldehyde 3-phosphate. D-Glyceraldehyde 3-phosphate <=> Glycerone phosphate (R01015, EC 5.3.1.1). Catalysed by triosephosphate isomerase (TIM): tpiA (M0D58_17270).

This pathway is Inositol phosphate metabolism - Chryseobacterium nepalense.
KEGG pathway cnp00562
Class: Metabolism > Carbohydrate metabolism
